EMBL GEMs Cellulosilyticum ruminicola JCM 14822, a genome-scale metabolic model of Cellulosilyticum ruminicola JCM 14822: subsystems with one or two reactions
The model file names no subsystems; reactions are grouped by the subsystem or pathway that their identifiers have in BiGG, VMH, KEGG or MetaCyc, so a group may be only a fragment of its pathway.

1. 2 succinyl 6 hydroxy 2 4 cyclohexadiene 1 carboxylate synthase, EC 2.2.1.9, 2.5.1.64, 4.1.1.71
   2-Oxoglutarate + H+ + Isochorismate → 2-Succinyl-6-hydroxy-2,4-cyclohexadiene-1-carboxylate + CO2 + Pyruvate  (cytosol)
Subsystem: Ubiquinone and other terpenoid-quinone biosynthesis

1. Acetyl CoA C acyltransferase  decanoyl CoA, EC 2.3.1.16
   Acetyl-CoA + Decanoyl CoA ⇌ 3-Oxododecanoyl-CoA + CoA  (cytosol)
2. Acyl CoA dehydrogenase  decanoyl CoA, EC 1.1.1, 1.3.99.3
   NAD+ + Decanoyl CoA ⇌ Trans-Dec-2-enoyl-CoA + H+ + NADH  (cytosol)
   Genes: WP_054740271.1
Subsystem: Lipids

1. Acetolactate decarboxylase, EC 4.1.1.5
   (S)-2-Acetolactate + H+ → CO2 + R Acetoin  (cytosol)
   Genes: WP_054743269.1
Subsystem: Carbohydrate Metabolism

1. [acyl-carrier-protein] phosphodiesterase, EC 3.1.4.14
   Acyl carrier protein + H2O → Apoprotein + H+ + Pantetheine 4'-phosphate  (cytosol)
   Genes: WP_054742048.1
Subsystem: Vitamins & Cofactor Biosynthesis

1. Acetoin dehydrogenase
   CoA + NAD+ + R Acetoin → Acetaldehyde + Acetyl-CoA + H+ + NADH  (cytosol)
Subsystem: Alternate Carbon, Butanediol Metabolism

1. Adenylate kinase (Inorganic triphosphate), EC 2.7.4.3
   AMP + Inorganic triphosphate ⇌ ADP + Diphosphate  (cytosol)
   Genes: WP_054739486.1
2. CTP synthase  NH3, EC 6.3.4.2
   ATP + Ammonium + UTP → ADP + CTP + 2 H+ + Phosphate  (cytosol)
   Genes: WP_054742728.1
Subsystem: Nucleotide Metabolism

1. Adenylate kinase (d form)
   DAMP + DATP ⇌ 2 DADP  (cytosol)
   Genes: WP_054739486.1
Subsystem: Nucleotides

1. 4 amino 5 hydroxymethyl 2 methylpyrimidine synthetase
   5-amino-1-(5-phospho-D-ribosyl)imidazole + 2 H+ → 4-Amino-5-hydroxymethyl-2-methylpyrimidine + Glycolaldehyde + Phosphate  (cytosol)
   Genes: WP_054740012.1
2. Thiaminase, EC 3.5.99.2
   H2O + Thiamin → 4-Amino-5-hydroxymethyl-2-methylpyrimidine + 4-Methyl-5-(2-hydroxyethyl)-thiazole + H+  (cytosol)
Subsystem: Thiamine metabolism

1. AICART2, EC 6.3.4.23
   5-Amino-1-(5-Phospho-D-ribosyl)imidazole-4-carboxamide + ATP + Formate → ADP + 5-Formamido-1-(5-phospho-D-ribosyl)imidazole-4-carboxamide + Phosphate  (cytosol)
2. Deoxyguanosine kinase, EC 2.7.1.113, 2.7.1.145, 2.7.1.74
   ATP + Deoxyguanosine → ADP + DGMP + H+  (cytosol)
   Genes: WP_054743127.1
Subsystem: Purine metabolism

1. Phosphoribosylaminoimidazole carboxylase, EC 4.1.1.21
   5-amino-1-(5-phospho-D-ribosyl)imidazole + CO2 ⇌ 5-amino-1-(5-phospho-D-ribosyl)imidazole-4-carboxylate + H+  (cytosol)
   Genes: WP_054741944.1 and WP_054743165.1
Subsystem: IMP Biosynthesis

1. Aldehyde dehydrogenase (indole-3-acetaldehyde, NAD), EC 1.2.1.3
   H2O + NAD+ + Indole 3 acetaldehyde → 2 H+ + NADH + Indole 3 acetate  (cytosol)
2. Tryptophan transaminase, EC 2.6.1.27
   2-Oxoglutarate + L-Tryptophan ⇌ L-Glutamate + Indolepyruvate  (cytosol)
   Genes: WP_054742455.1 or WP_083461444.1
Subsystem: Tryptophan metabolism

1. Amylose hydrolysis by alpha-1,4-amylase
   199 H2O + Amylose (n=300 repeat units, alpha-1,4-glc) → 100 D-Glucose + 100 Maltose  (extracellular space)
   Genes: WP_054741315.1
Subsystem: Starch metabolism

1. Anthranilate synthase 2, EC 4.1.3.27
   Chorismate + Ammonium → Anthranilate + H+ + H2O + Pyruvate  (cytosol)
   Genes: WP_054740080.1 and WP_054740082.1
Subsystem: Phenylalanine, tyrosine and tryptophan biosynthesis

1. L-arginine transport via ABC system, EC 3.6.3.21
   ATP [cytosol] + H2O [cytosol] + L-Arginine [extracellular space] → ADP [cytosol] + L-Arginine [cytosol] + H+ [cytosol] + Phosphate [cytosol]
   Genes: WP_054739430.1 and WP_054741912.1 and WP_054741914.1
Subsystem: ATP-driven transport

1. Betaine-aldehyde dehydrogenase, EC 1.2.1.8
   Betaine aldehyde + H2O + NAD+ → Glycine betaine + 2 H+ + NADH  (cytosol)
   Genes: WP_054739039.1
Subsystem: Glycine, serine and threonine metabolism

1. Beta-glucosidase, EC 3.2.1.74
   H2O + Cellobiose → 2 D-Glucose  (cytosol)
   Genes: WP_054742101.1 or WP_054742149.1
2. Alpha glucosidase, EC 3.2.1.20
   H2O + Maltose → 2 D-Glucose  (cytosol)
   Genes: WP_054739136.1
Subsystem: Starch and sucrose metabolism

1. Calcium transport via ABC system, EC 3.6.3.8
   ATP [cytosol] + H2O [cytosol] + Calcium [extracellular space] → ADP [cytosol] + Calcium [cytosol] + H+ [cytosol] + Phosphate [cytosol]
   Genes: WP_054738569.1
2. Thioredoxin reductase (NADPH), EC 1.8.1.9
   H+ + NADPH + Oxidized thioredoxin → NADP+ + Reduced thioredoxin  (cytosol)
   Genes: WP_054742027.1
Subsystem: Oxidative Phosphorylation

1. Cellobiose phosphorylase, EC 2.4.1.20
   Phosphate + Cellobiose ⇌ D-Glucose 1-phosphate + D-Glucose  (cytosol)
   Genes: WP_054741493.1
2. Endoglucanase (beta-1,4 glc) (extracellular)
   124 H2O + Celluose (n=500 repeating units, beta-1,4 glc) → 125 Cellulose (n=4 repeating units)  (extracellular space)
   Genes: WP_054739720.1
Subsystem: Cellulose Metabolism

1. Choline dehydrogenase, EC 1.1.1.1
   Choline + NAD+ → Betaine aldehyde + H+ + NADH  (cytosol)
   Genes: WP_054742015.1
Subsystem: Other Amino Acid Metabolism

1. Dihydroneopterin aldolase
   Dihydroneopterin → Glycolaldehyde + 2 Amino 4 hydroxy 6 hydroxymethyl 7 8 dihydropteridine  (cytosol)
   Genes: WP_054740229.1
2. PABB, EC 2.6.1.85
   Chorismate + Ammonium → 4-amino-4-deoxychorismate + H2O  (cytosol)
Subsystem: Folate biosynthesis

1. GTP cyclohydrolase II
   GTP + 3 H2O → Formate + 2 H+ + Diphosphate + 2 5 Diamino 6 hydroxy 4 5 phosphoribosylamino pyrimidine  (cytosol)
   Genes: WP_054742813.1
2. Diaminohydroxyphosphoribosylaminopyrimidine deaminase
   H+ + H2O + 2 5 Diamino 6 hydroxy 4 5 phosphoribosylamino pyrimidine → 5-Amino-6-(5'-phosphoribosylamino)uracil + Ammonium  (cytosol)
Subsystem: Riboflavin metabolism

1. D Lysine2 oxoglutarate aminotransferase
   2-Oxoglutarate + D-Lysine ⇌ D-Glutamate + 6-Amino-2-oxohexanoate  (cytosol)
2. D Lysinepyruvate aminotransferase
   Pyruvate + D-Lysine ⇌ D-Alanine + 6-Amino-2-oxohexanoate  (cytosol)
Subsystem: Lysine metabolism

1. Decaprenyl synthase, EC 2.5.1.91
   Farnesyl diphosphate + 7 Isopentenyl diphosphate → 7 Diphosphate + All trans Decaprenyl diphosphate  (cytosol)
   Genes: WP_054738674.1
2. Undecaprenyl-diphosphate synthase
   Isopentenyl diphosphate + All trans Decaprenyl diphosphate → Diphosphate + Undecaprenyl diphosphate  (cytosol)
   Genes: WP_054738674.1
Subsystem: Polyprenyl Metabolism

1. Dihydrouracil dehydrogenase (NADP), EC 1.3.1.2
   5,6-dihydrouracil + NADP+ ⇌ H+ + NADPH + Uracil  (cytosol)
   Genes: WP_054742461.1
Subsystem: Pyrimidine catabolism

1. Fatty acid oxidation (n-C16:0)
   ATP + 8 CoA + 7 FAD + 7 H2O + Hexadecanoate (n-C16:0) + 7 NAD+ → 8 Acetyl-CoA + AMP + 7 FADH2 + 7 H+ + 7 NADH + Diphosphate  (cytosol)
2. FAS200
   3 H+ + Malonyl-CoA + 2 NADPH + Octadecanoate (n-C18:0) → CO2 + CoA + H2O + 2 NADP+ + Arachidic acid  (cytosol)
Subsystem: Fatty Acid Metabolism

1. D Fructose 1 phosphate D glyceraldehyde 3 phosphate lyase, EC 4.1.2.13
   D-Fructose 1-phosphate ⇌ Dihydroxyacetone phosphate + D-Glyceraldehyde  (cytosol)
   Genes: WP_054740320.1 or WP_054741299.1
2. Mannose 1 phosphate guanylyltransferase, EC 2.7.7.13
   GTP + H+ + D-Mannose 1-phosphate → GDP-D-mannose + Diphosphate  (cytosol)
   Genes: WP_054741955.1
Subsystem: Fructose and mannose metabolism

1. FmnRD dependent monooxygenase  methanesulfonate
   Methanesulfonate + O2 + Flavin mononucleotide reduced → Formaldehyde + FMN + H+ + H2O + Sulfite  (cytosol)
Subsystem: Phosphate and sulfur

1. Glycerate kinase, EC 2.7.1.31
   ATP + (R)-Glycerate → 3-Phospho-D-glycerate + ADP + H+  (cytosol)
   Genes: WP_054744063.1
Subsystem: Glyoxylate Metabolism

1. Glycogen hydrolysis by samylases
   1124 H2O + Glycogen (n=1500 repeat units) (glc alpha 1,4/6 glc) → 750 D-Glucose + 375 Maltose  (extracellular space)
   Genes: WP_054741315.1
Subsystem: Glycogen Metabolism

1. Glycolate oxidase, EC 1.1.3.15
   Glycolate + O2 → Glyoxylate + Hydrogen peroxide  (cytosol)
2. Serine-glyoxilate aminotransferase, EC 2.6.1.45
   Glyoxylate + L-Serine ⇌ Glycine + Hydroxypyruvate  (cytosol)
Subsystem: Glyoxylate and dicarboxylate metabolism

1. Glutathione peridoxase, EC 1.11.1.9
   2 Reduced glutathione + Hydrogen peroxide → Oxidized glutathione + 2 H2O  (cytosol)
   Genes: WP_054742022.1 or WP_054742029.1
Subsystem: Glutathione metabolism

1. HCO3 equilibration reaction, EC 4.2.1.1
   CO2 + H2O ⇌ H+ + Bicarbonate  (cytosol)
   Genes: none (spontaneous)
Subsystem: Butanoate metabolism

1. Hydroxymethylglutaryl-CoA lyase, EC 4.1.3.4
   Hydroxymethylglutaryl CoA → Acetoacetate + Acetyl-CoA  (cytosol)
Subsystem: Terpenoid backbone biosynthesis

1. HSDx, EC 1.1.1.3
   L-Homoserine + NAD+ ⇌ L-Aspartate 4-semialdehyde + H+ + NADH  (cytosol)
   Genes: WP_054743463.1
2. Threonine aldolase, EC 4.1.2.5
   L-Threonine → Acetaldehyde + Glycine  (cytosol)
   Genes: WP_054740919.1
Subsystem: Glycine, serine, alanine, and threonine metabolism

1. Inositol 2-dehydrogenase, EC 1.1.1.18
   Myo-Inositol + NAD+ → H+ + NADH + 2-Inosose  (cytosol)
   Genes: WP_054740656.1
2. Pyruvate,phosphate dikinase., EC 2.7.9.1
   ATP + Phosphate + Pyruvate → AMP + H+ + Phosphoenolpyruvate + Diphosphate  (cytosol)
   Genes: WP_054738780.1
Subsystem: Central Metabolism

1. Laminaribiase
   H2O + Laminaribiose → 2 D-Glucose  (cytosol)
   Genes: WP_054742101.1 or WP_054742149.1
2. Laminarinase (extracellular)
   14 H2O + Laminarin (n=30 repeat units, beta -1,3 glc) → 15 Laminaribiose  (extracellular space)
   Genes: WP_083461206.1
Subsystem: Laminarine Metabolism

1. NAPRTase, EC 2.4.2.11
   H+ + Nicotinate + 5-Phospho-alpha-D-ribose 1-diphosphate → Nicotinate D-ribonucleotide + Diphosphate  (cytosol)
   Genes: WP_054739713.1
Subsystem: Nicotinate and nicotinamide metabolism

1. Nucleoside-triphosphatase (ATP), EC 3.6.4.9
   ATP + H2O → ADP + H+ + Phosphate  (cytosol)
   Genes: WP_054739158.1 or WP_054740346.1 or WP_054743850.1
2. ATP maintenance requirement, EC 3.6.1.15, 3.6.1.3, 3.6.1.5
   ATP + H2O → ADP + H+ + Phosphate  (cytosol)
   Genes: none (spontaneous)
Subsystem: Biomass and maintenance functions

1. Phosphoenolpyruvate carboxykinase, EC 4.1.1.49
   ATP + Oxaloacetate → ADP + CO2 + Phosphoenolpyruvate  (cytosol)
   Genes: WP_054740974.1
Subsystem: Anaplerotic Reactions

1. Propionyl-CoA carboxylase, EC 6.4.1.3
   ATP + Bicarbonate + Propanoyl-CoA → ADP + H+ + (S)-Methylmalonyl-CoA + Phosphate  (cytosol)
Subsystem: Propanoate metabolism

1. Hydrogen peroxide reductase (thioredoxin), EC 1.11.1.16
   Hydrogen peroxide + Reduced thioredoxin → 2 H2O + Oxidized thioredoxin  (cytosol)
   Genes: WP_054742022.1 or (WP_054740092.1 and WP_054740306.1)
Subsystem: Cofactor and Prosthetic Group Metabolism

1. UDP-N-acetyl-D-glucosamine 2-epimerase (Hydrolysis), EC 5.1.3.7
   H2O + UDP-N-acetyl-D-glucosamine → N-Acetyl-D-mannosamine + H+ + UDP  (cytosol)
   Genes: WP_054739695.1 or WP_054739935.1
Subsystem: Aminosugar metabolism